Tyrosine metabolism in Litorimicrobium taeanense DSM 22007
Subsystem of EMBL GEMs Litorimicrobium taeanense DSM 22007, a genome-scale metabolic model of Litorimicrobium taeanense DSM 22007. It holds 6 reactions and 8 genes.
The model file names no subsystems; reactions are grouped by the subsystem or pathway that their identifiers have in BiGG, VMH, KEGG or MetaCyc, so a group may be only a fragment of its pathway.

1. 4 Hydroxyphenylpyruvateoxygen oxidoreductase (34HPPOR), EC 1.13.11.27
   3-(4-Hydroxyphenyl)pyruvate + O2 → CO2 + Homogentisate  (cytosol)
   Genes: WP_090271210.1

2. Homogentisateoxygen 1 2 oxidoreductase  decyclizing (HGNTOR), EC 1.13.11.5
   O2 + Homogentisate → H+ + 4 Maleylacetoacetate  (cytosol)
   Genes: WP_090269272.1

3. Maleylacetoacetate isomerase (MACACI), EC 5.2.1.2
   4 Maleylacetoacetate → 4 Fumarylacetoacetate  (cytosol)
   Genes: WP_090268723.1

4. Fumarylacetoacetase (FUMAC), EC 3.7.1.2
   H2O + 4 Fumarylacetoacetate → Acetoacetate + Fumarate + H+  (cytosol)
   Genes: WP_090269274.1

5. 2-hydroxyhepta-2,4-diene-1,7-dioate isomerase (HHDDI)
   2-Hydroxyhepta-2-4-dienedioate ⇌ 2-Oxohept-3-ene-1,7-dioate  (cytosol)
   Genes: WP_090270237.1 or WP_090270741.1 or WP_090271222.1

6. 2-oxo-hept-3-ene-1,7-dioate hydratase (OHEDH), EC 4.2.1.-
   H2O + 2-Oxohept-3-ene-1,7-dioate → 2,4-Dihydroxyhept-2-enedioate  (cytosol)
   Genes: WP_090268440.1